Pentose phosphate pathway in Brucella thiophenivorans

Class: Carbohydrate degradation. Proteins placed by automatic annotation (unreviewed entries).

Sub-pathway: D-ribose 5-phosphate from D-ribulose 5-phosphate (non-oxidative stage)
Step 1 of 1: ribose-5-phosphate isomerase (EC 5.3.1.6). Genes: rpiA (CEV31_2441, A0A256FW56)
  aldehydo-D-ribose 5-phosphate = D-ribulose 5-phosphate [RHEA:14657]

Sub-pathway: D-glyceraldehyde 3-phosphate and beta-D-fructose 6-phosphate from D-ribose 5-phosphate and D-xylulose 5-phosphate (non-oxidative stage)
Step 2 of 3: transaldolase (EC 2.2.1.2). Genes: fsa (CEV31_0799, A0A256G2C4)
  D-sedoheptulose 7-phosphate + D-glyceraldehyde 3-phosphate = D-erythrose 4-phosphate + beta-D-fructose 6-phosphate [RHEA:17053]

Sub-pathway: D-ribulose 5-phosphate from D-glucose 6-phosphate (oxidative stage)
Step 1 of 3: glucose-6-phosphate dehydrogenase (NADP(+)) (EC 1.1.1.49); glucose-6-phosphate dehydrogenase [NAD(P)(+)] (EC 1.1.1.363). Genes: zwf (CEV31_3116, A0A256FIT9)
  D-glucose 6-phosphate + NADP(+) = 6-phospho-D-glucono-1,5-lactone + NADPH + H(+) [RHEA:15841]
Step 2 of 3: 6-phosphogluconolactonase (EC 3.1.1.31). Genes: pgl (CEV31_3117, A0A256FK30)
  6-phospho-D-glucono-1,5-lactone + H2O = 6-phospho-D-gluconate + H(+) [RHEA:12556]
Step 3 of 3: phosphogluconate dehydrogenase (NADP(+)-dependent, decarboxylating) (EC 1.1.1.44). Genes: gnd (CEV31_2729, A0A256FM93)
  6-phospho-D-gluconate + NADP(+) = D-ribulose 5-phosphate + CO2 + NADPH [RHEA:10116]
